Pathway: Porphyrin metabolism - Takifugu rubripes (torafugu)
KEGG pathway tru00860
Organism: Takifugu rubripes (torafugu) (Eukaryotes > Animals > Fishes > other Teleostei)
Derived from the reference map by orthology, which does not show that the pathway is active here.
Class: Metabolism > Metabolism of cofactors and vitamins

Heme biosynthesis, animals and fungi, glycine => heme (module M00868, complete in this genome):
(1) Glycine => 5-Aminolevulinate. Succinyl-CoA + Glycine <=> 5-Aminolevulinate + CoA + CO2 (R00830, EC 2.3.1.37). Catalysed by 5-aminolevulinate synthase: 101061330, alas2 (101062386), alas1 (101063380).
(2) 5-Aminolevulinate => Porphobilinogen. 2 5-Aminolevulinate <=> Porphobilinogen + 2 H2O (R00036, EC 4.2.1.24). Catalysed by porphobilinogen synthase: alad (101069135).
(3) Porphobilinogen => Hydroxymethylbilane. 4 Porphobilinogen + H2O <=> Hydroxymethylbilane + 4 Ammonia (R00084, EC 2.5.1.61). Catalysed by hydroxymethylbilane synthase: hmbs (101064811).
(4) Hydroxymethylbilane => Uroporphyrinogen III. Hydroxymethylbilane <=> Uroporphyrinogen III + H2O (R03165, EC 4.2.1.75). Catalysed by uroporphyrinogen-III synthase: uros (101077914).
(5) Uroporphyrinogen III => Coproporphyrinogen III. Uroporphyrinogen III <=> Coproporphyrinogen III + 4 CO2 (R03197, EC 4.1.1.37). Catalysed by uroporphyrinogen decarboxylase: urod (101073093).
(6) Coproporphyrinogen III => Protoporphyrinogen IX. Coproporphyrinogen III + Oxygen <=> Protoporphyrinogen IX + 2 CO2 + 2 H2O (R03220, EC 1.3.3.3). Catalysed by coproporphyrinogen III oxidase: cpox (101067500).
(7) Protoporphyrinogen IX => Protoporphyrin. Protoporphyrinogen IX + 3 Oxygen <=> Protoporphyrin + 3 Hydrogen peroxide (R03222, EC 1.3.3.4). Catalysed by protoporphyrinogen/coproporphyrinogen III oxidase: ppox (101068371).
(8) Protoporphyrin => Heme. Protoporphyrin + Fe2+ <=> Heme + 2 H+ (R00310, EC 4.98.1.1). Catalysed by protoporphyrin/coproporphyrin ferrochelatase: fech (101077327).

Heme biosynthesis, bacteria, glutamyl-tRNA => coproporphyrin III => heme (module M00926, partly present):
(1) L-Glutamyl-tRNA(Glu) => (S)-4-Amino-5-oxopentanoate. Reaction R04109. No gene is listed for this step.
(2) (S)-4-Amino-5-oxopentanoate => 5-Aminolevulinate. Reaction R02272. No gene is listed for this step.
(3) 5-Aminolevulinate => Porphobilinogen. Reaction R00036 (alad), as in step 2 of module M00868.
(4) Porphobilinogen => Hydroxymethylbilane. Reaction R00084 (hmbs), as in step 3 of module M00868.
(5) Hydroxymethylbilane => Uroporphyrinogen III. Reaction R03165 (uros), as in step 4 of module M00868.
(6) Uroporphyrinogen III => Coproporphyrinogen III. Reaction R03197 (urod), as in step 5 of module M00868.
(7) Coproporphyrinogen III => Coproporphyrin III. Coproporphyrinogen III + 3 Oxygen <=> Coproporphyrin III + 3 Hydrogen peroxide (R04178, EC 1.3.3.15). Catalysed by protoporphyrinogen/coproporphyrinogen III oxidase: ppox.
(8) Coproporphyrin III => Fe-coproporphyrin III. Fe-coproporphyrin III + 2 H+ <=> Coproporphyrin III + Fe2+ (R11329, EC 4.99.1.9). Catalysed by protoporphyrin/coproporphyrin ferrochelatase: fech.
(9) Fe-coproporphyrin III => Heme. Reaction R11522. No gene is listed for this step.

Further reactions:
  L-Glutamate => L-Glutamyl-tRNA(Glu). tRNA(Glu) + L-Glutamate + ATP <=> L-Glutamyl-tRNA(Glu) + Diphosphate + AMP (R05578, EC 6.1.1.17). Catalysed by glutamyl-tRNA synthetase: ears2 (101074734); bifunctional glutamyl/prolyl-tRNA synthetase: eprs1 (101073154).
  Cob(II)yrinate a,c diamide => Adenosyl cobyrinate a,c diamide. 2 ATP + 2 Cob(II)yrinate a,c diamide + [Reduced NADPH---hemoprotein reductase] <=> 2 Triphosphate + 2 Adenosyl cobyrinate a,c diamide + [Oxidized NADPH---hemoprotein reductase] (R12184, EC 2.5.1.17). Catalysed by cob(I)alamin adenosyltransferase: mmab (101076841).
  Cob(I)yrinate a,c diamide => Adenosyl cobyrinate a,c diamide. Cob(I)yrinate a,c diamide + ATP <=> Adenosyl cobyrinate a,c diamide + Triphosphate (R05220, EC 2.5.1.17). Catalysed by cob(I)alamin adenosyltransferase: mmab.
  Uroporphyrinogen I => Coproporphyrinogen I. Uroporphyrinogen I <=> Coproporphyrinogen I + 4 CO2 (R04972, EC 4.1.1.37). Catalysed by uroporphyrinogen decarboxylase: urod.
  Heme <=> Biliverdin + Fe2+. Heme + 3 [Reduced NADPH---hemoprotein reductase] + 3 Oxygen <=> Biliverdin + CO + Fe2+ + 3 [Oxidized NADPH---hemoprotein reductase] + 3 H2O (R00311, EC 1.14.14.18). Catalysed by heme oxygenase 1: hmox1b (101070079); heme oxygenase 2: hmox2b (101074254).
  Fe2+ => Fe3+. Oxygen + 4 Fe2+ + 4 H+ <=> 4 Fe3+ + 2 H2O (R00078, EC 1.16.3.1). Catalysed by ferritin heavy chain: fth1a (101064331), zgc:56095 (101072305), fthl27 (101073513); ceruloplasmin: cp (101062272); hephaestin: 101077456, 115246473; frataxin: fxn (101078193).
  Biliverdin => Bilirubin. Bilirubin + NAD+ <=> Biliverdin + NADH + H+ (R02391, EC 1.3.1.24). Catalysed by biliverdin reductase: blvra (101070243); biliverdin reductase / flavin reductase: blvrb (101061122).
  Bilirubin => Bilirubin beta-diglucuronide. 2 UDP-glucuronate + Bilirubin <=> 2 UDP + Bilirubin beta-diglucuronide (R02389, EC 2.4.1.17). Catalysed by glucuronosyltransferase: 101063771, 101068092, 101071697, ugt5d1 (101076061), 101076537, ugt5g1 (101076616), 101078215, 101078725, 101078758, ugt1a1 (101079875), 101079977, 105418373, 115250820, 115252147, 115252165, 115252173.
  Bilirubin beta-diglucuronide => D-Urobilinogen. Bilirubin beta-diglucuronide + 2 H2O + 3 Reduced acceptor <=> D-Urobilinogen + 2 D-Glucuronate + 3 Acceptor (R04979, EC 3.2.1.31). Catalysed by beta-glucuronidase: 101077346, gusb (115252684).
  Biliverdin => Bilirubin. Bilirubin + NADP+ <=> Biliverdin + NADPH + H+ (R02393, EC 1.3.1.24). Catalysed by biliverdin reductase: blvra; biliverdin reductase / flavin reductase: blvrb.
  Heme => Cytochrome c. Cytochrome c <=> Apocytochrome c + Heme (R02480, EC 4.4.1.17). Catalysed by cytochrome c heme-lyase: hccsb (101061825).
  Heme => Heme O. Heme + H2O + trans,trans-Farnesyl diphosphate <=> Heme O + Diphosphate (R07411, EC 2.5.1.141). Catalysed by heme o synthase: cox10 (101068124).
  Heme O => Heme A. Heme O + H2O + 2 Acceptor <=> Heme A + 2 Reduced acceptor (R07412, EC 1.17.99.9). Catalysed by heme a synthase: cox15 (101068591).
  Cob(I)alamin => Cobamide coenzyme. ATP + Cob(I)alamin <=> Triphosphate + Cobamide coenzyme (R01492, EC 2.5.1.17). Catalysed by cob(I)alamin adenosyltransferase: mmab.
  Cobinamide => Adenosyl cobinamide. ATP + Cobinamide <=> Triphosphate + Adenosyl cobinamide (R07268, EC 2.5.1.17). Catalysed by cob(I)alamin adenosyltransferase: mmab.

Modules complete in this genome:
  Heme biosynthesis, animals and fungi, glycine => heme (M00868)
